FMN biosynthesis in Hippolais icterina

Class: Cofactor biosynthesis. Proteins placed by automatic annotation (unreviewed entries).

Sub-pathway: FMN from riboflavin (ATP route)
Step 1 of 1: riboflavin kinase (EC 2.7.1.26). Genes: Rfk (HIPICT_R05343, A0A7L2LRS5)
  riboflavin + ATP = FMN + ADP + H(+) [RHEA:14357]
